Transport, extracellular in Pediococcus acidilactici ERR2221334
Subsystem of AGORA2 Pediococcus acidilactici ERR2221334, a genome-scale metabolic model of Pediococcus acidilactici ERR2221334, version 2.01. It holds 105 reactions and 97 genes.
Reactions are grouped by the subsystem they have in other AGORA2 strains.

1. 4-aminobenzoic acid transport via proton symport (4ABZt2)
   4-Aminobenzoate [extracellular] + H+ [extracellular] => 4-Aminobenzoate [cytoplasm] + H+ [cytoplasm]

2. 4-Hydroxybenzoate transport via proton symport (4HBZt2)
   4-hydroxybenzoate [extracellular] + H+ [extracellular] <=> 4-hydroxybenzoate [cytoplasm] + H+ [cytoplasm]

3. N-Acetyl-D-glucosamine transport via PEP:Pyr PTS (ACGApts), EC 2.7.1.69
   N-acetyl-D-glucosamine [extracellular] + Phosphoenolpyruvate [cytoplasm] => N-acetyl-D-glucosamine 6-phosphate(2-) [cytoplasm] + Pyruvate [cytoplasm]
   Genes: ERR2221334.contigs.RAST.CDS.59 and ERR2221334.contigs.RAST.CDS.1147 and ERR2221334.contigs.RAST.CDS.1147 and unknown gene

4. acetate transporter (ACtr)
   Acetate [extracellular] <=> Acetate [cytoplasm]

5. Allatoin transport in via proton symport (ALLTNt2r)
   Allantoin [extracellular] + H+ [extracellular] <=> Allantoin [cytoplasm] + H+ [cytoplasm]
   Genes: ERR2221334.contigs.RAST.CDS.598

6. arbutin transport via PEP:Pyr PTS (ARBTpts)
   Arbutin [extracellular] + Phosphoenolpyruvate [cytoplasm] => Arbutin 6-phosphate [cytoplasm] + Pyruvate [cytoplasm]
   Genes: unknown gene and ERR2221334.contigs.RAST.CDS.1105 and ERR2221334.contigs.RAST.CDS.1105 and ERR2221334.contigs.RAST.CDS.1105 and ERR2221334.contigs.RAST.CDS.59

7. L-arginine transport via ABC system (ARGabc), EC 3.6.3.21
   L-arginine [extracellular] + ATP [cytoplasm] + H2O [cytoplasm] => ADP [cytoplasm] + L-arginine [cytoplasm] + H+ [cytoplasm] + phosphate [cytoplasm]

8. Y+Lat2 Utilized Transport (r1667)
   L-arginine [extracellular] + Ornithine [cytoplasm] <=> L-arginine [cytoplasm] + Ornithine [extracellular]
   Genes: ERR2221334.contigs.RAST.CDS.756 or ERR2221334.contigs.RAST.CDS.559 or ERR2221334.contigs.RAST.CDS.561 or ERR2221334.contigs.RAST.CDS.1212

9. L-asparagine reversible transport via proton symport (ASNt2r)
   L-asparagine [extracellular] + H+ [extracellular] <=> L-asparagine [cytoplasm] + H+ [cytoplasm]

10. Biotin transport via ABC system (BTNabc)
   ATP [cytoplasm] + Biotin [extracellular] + H2O [cytoplasm] => ADP [cytoplasm] + Biotin [cytoplasm] + H+ [cytoplasm] + phosphate [cytoplasm]
   Genes: ERR2221334.contigs.RAST.CDS.247

11. cadmium transport out via antiport, reversible (CD2t6r)
   Cadmium [cytoplasm] + H+ [extracellular] + potassium [extracellular] <=> Cadmium [extracellular] + H+ [cytoplasm] + potassium [cytoplasm]
   Genes: ERR2221334.contigs.RAST.CDS.1540

12. potassium transport via uniport reversible (facilitated diffusion) (Kt1r)
   potassium [extracellular] <=> potassium [cytoplasm]

13. Zinc transport out via antiport (ZN2t4)
   H+ [extracellular] + potassium [extracellular] + Zinc [cytoplasm] <=> H+ [cytoplasm] + potassium [cytoplasm] + Zinc [extracellular]
   Genes: ERR2221334.contigs.RAST.CDS.1540

14. zinc transport via ABC system (ZNabc), EC 3.6.3.5
   ATP [cytoplasm] + H2O [cytoplasm] + Zinc [extracellular] => ADP [cytoplasm] + H+ [cytoplasm] + phosphate [cytoplasm] + Zinc [cytoplasm]
   Genes: ERR2221334.contigs.RAST.CDS.555 and ERR2221334.contigs.RAST.CDS.556 and ERR2221334.contigs.RAST.CDS.557

15. cellobiose transport via PEPPyr PTS (CELBpts)
   cellobiose [extracellular] + Phosphoenolpyruvate [cytoplasm] => 6-Phospho-beta-D-glucosyl-(1,4)-D-glucose [cytoplasm] + Pyruvate [cytoplasm]
   Genes: ((ERR2221334.contigs.RAST.CDS.1902 or ERR2221334.contigs.RAST.CDS.893 or ERR2221334.contigs.RAST.CDS.799 or ERR2221334.contigs.RAST.CDS.765 or ERR2221334.contigs.RAST.CDS.828 or ERR2221334.contigs.RAST.CDS.184 or ERR2221334.contigs.RAST.CDS.85) and (ERR2221334.contigs.RAST.CDS.84 or ERR2221334.contigs.RAST.CDS.566)) or ERR2221334.contigs.RAST.CDS.567 or ERR2221334.contigs.RAST.CDS.86

16. choline transport via ABC system (CHLabc)
   ATP [cytoplasm] + Choline [extracellular] + H2O [cytoplasm] => ADP [cytoplasm] + Choline [cytoplasm] + H+ [cytoplasm] + phosphate [cytoplasm]
   Genes: ERR2221334.contigs.RAST.CDS.1019 and ERR2221334.contigs.RAST.CDS.1017 and ERR2221334.contigs.RAST.CDS.1016 and ERR2221334.contigs.RAST.CDS.1018

17. choline transport via proton symport, reversible (CHLt2r)
   Choline [extracellular] + H+ [extracellular] <=> Choline [cytoplasm] + H+ [cytoplasm]
   Genes: ERR2221334.contigs.RAST.CDS.302

18. Choline ABC transport (CHOLabc)
   ATP [cytoplasm] + Choline sulfate [extracellular] + H2O [cytoplasm] => ADP [cytoplasm] + Choline sulfate [cytoplasm] + H+ [cytoplasm] + phosphate [cytoplasm]
   Genes: ERR2221334.contigs.RAST.CDS.1017 and ERR2221334.contigs.RAST.CDS.1019 and ERR2221334.contigs.RAST.CDS.1018 and ERR2221334.contigs.RAST.CDS.1016

19. citrate-ca2[c]:H+ symporter (CITCAt)
   calcium(2+) [extracellular] + Citrate [extracellular] + H+ [extracellular] <=> calcium(2+) [cytoplasm] + Citrate [cytoplasm] + H+ [cytoplasm]

20. CO2 Transporter via Diffusion (CO2t)
   CO2 [extracellular] <=> CO2 [cytoplasm]

21. cobalt transport in/out via permease (no H+) (COBALTt5)
   Co2+ [cytoplasm] <=> Co2+ [extracellular]
   Genes: ERR2221334.contigs.RAST.CDS.468 or ERR2221334.contigs.RAST.CDS.125

22. L-carnitine transport via ABC system (CRNabc)
   ATP [cytoplasm] + L-Carnitine [extracellular] + H2O [cytoplasm] => ADP [cytoplasm] + L-Carnitine [cytoplasm] + H+ [cytoplasm] + phosphate [cytoplasm]
   Genes: ERR2221334.contigs.RAST.CDS.1018 and ERR2221334.contigs.RAST.CDS.1016 and ERR2221334.contigs.RAST.CDS.1017 and ERR2221334.contigs.RAST.CDS.1019

23. cytosine transport in via proton symport (CSNt2)
   cytosine [extracellular] + H+ [extracellular] => cytosine [cytoplasm] + H+ [cytoplasm]
   Genes: ERR2221334.contigs.RAST.CDS.598

24. L-cysteine transport via ABC system (CYSabc), EC 3.6.3.21
   ATP [cytoplasm] + L-cysteine [extracellular] + H2O [cytoplasm] => ADP [cytoplasm] + L-cysteine [cytoplasm] + H+ [cytoplasm] + phosphate [cytoplasm]

25. Copper transport via ABC system (Cuabc), EC 3.6.3.4
   ATP [cytoplasm] + Cu2+ [extracellular] + H2O [cytoplasm] => ADP [cytoplasm] + Cu2+ [cytoplasm] + H+ [cytoplasm] + phosphate [cytoplasm]

26. diacetyl transport out via proton antiport (DACTt3)
   Diacetyl [cytoplasm] + H+ [extracellular] => Diacetyl [extracellular] + H+ [cytoplasm]

27. M-diaminopimelic acid ABC transport (DAPabc)
   meso-2,6-Diaminoheptanedioate [extracellular] + ATP [cytoplasm] + H2O [cytoplasm] => meso-2,6-Diaminoheptanedioate [cytoplasm] + ADP [cytoplasm] + H+ [cytoplasm] + phosphate [cytoplasm]

28. Deoxyribose transport via ABC system (DRIBabc)
   ATP [cytoplasm] + 2-deoxy-D-ribose [extracellular] + H2O [cytoplasm] => ADP [cytoplasm] + 2-deoxy-D-ribose [cytoplasm] + H+ [cytoplasm] + phosphate [cytoplasm]
   Genes: unknown genes and ERR2221334.contigs.RAST.CDS.981

29. D-Lactate Transport via Proton Symport (D_LACt2)
   H+ [extracellular] + D-lactate [extracellular] <=> H+ [cytoplasm] + D-lactate [cytoplasm]

30. iron (II) transport via ABC system (FE2abc)
   ATP [cytoplasm] + Fe2+ [extracellular] + H2O [cytoplasm] => ADP [cytoplasm] + Fe2+ [cytoplasm] + H+ [cytoplasm] + phosphate [cytoplasm]

31. iron (III) transport via ABC system (FE3abc), EC 3.6.3.30
   ATP [cytoplasm] + Fe3+ [extracellular] + H2O [cytoplasm] => ADP [cytoplasm] + Fe3+ [cytoplasm] + H+ [cytoplasm] + phosphate [cytoplasm]

32. Folate secretion (FOLte)
   Folate [cytoplasm] => Folate [extracellular]

33. D-fructose transport via PEP:Pyr PTS (FRUpts)
   D-Fructose [extracellular] + Phosphoenolpyruvate [cytoplasm] => D-Fructose 1-phosphate [cytoplasm] + Pyruvate [cytoplasm]
   Genes: unknown gene and (ERR2221334.contigs.RAST.CDS.416 or ERR2221334.contigs.RAST.CDS.87 or ERR2221334.contigs.RAST.CDS.170) and ERR2221334.contigs.RAST.CDS.59 and (ERR2221334.contigs.RAST.CDS.416 or ERR2221334.contigs.RAST.CDS.87 or ERR2221334.contigs.RAST.CDS.170) and (ERR2221334.contigs.RAST.CDS.87 or ERR2221334.contigs.RAST.CDS.416)

34. D-galactonate transport via proton symport, reversible (GALCTNt2r)
   D-Galactonate [extracellular] + H+ [extracellular] <=> D-Galactonate [cytoplasm] + H+ [cytoplasm]
   Genes: ERR2221334.contigs.RAST.CDS.178

35. Galactitol transport via PEP:Pyr PTS (GALTpts)
   galactitol [extracellular] + Phosphoenolpyruvate [cytoplasm] => Galactitol 1-phosphate [cytoplasm] + Pyruvate [cytoplasm]
   Genes: unknown genes and ERR2221334.contigs.RAST.CDS.59 and unknown gene

36. D-galactose transport via ABC system (GALabc), EC 3.6.3.17
   ATP [cytoplasm] + D-Galactose [extracellular] + H2O [cytoplasm] => ADP [cytoplasm] + D-Galactose [cytoplasm] + H+ [cytoplasm] + phosphate [cytoplasm]

37. D-glucosamine transport via PEP:Pyr PTS (GAMpts)
   D-Glucosamine [extracellular] + Phosphoenolpyruvate [cytoplasm] => D-Glucosamine 6-phosphate [cytoplasm] + Pyruvate [cytoplasm]
   Genes: unknown gene and ERR2221334.contigs.RAST.CDS.59

38. D-gluconate transport via proton symport, reversible (GLCNt2r)
   D-gluconate [extracellular] + H+ [extracellular] <=> D-gluconate [cytoplasm] + H+ [cytoplasm]
   Genes: ERR2221334.contigs.RAST.CDS.1642

39. D-glucose transport via ABC system (GLCabc), EC 3.6.3.17
   ATP [cytoplasm] + D-glucose [extracellular] + H2O [cytoplasm] => ADP [cytoplasm] + D-glucose [cytoplasm] + H+ [cytoplasm] + phosphate [cytoplasm]

40. D-glucose transport via PEP:Pyr PTS (GLCpts)
   D-glucose [extracellular] + Phosphoenolpyruvate [cytoplasm] => D-Glucose 6-phosphate [cytoplasm] + Pyruvate [cytoplasm]
   Genes: (ERR2221334.contigs.RAST.CDS.59 and unknown genes or (ERR2221334.contigs.RAST.CDS.495 and ERR2221334.contigs.RAST.CDS.495)

41. L-glutamine transport via ABC system (GLNabc), EC 3.6.3.21
   ATP [cytoplasm] + L-glutamine [extracellular] + H2O [cytoplasm] => ADP [cytoplasm] + L-glutamine [cytoplasm] + H+ [cytoplasm] + phosphate [cytoplasm]
   Genes: ERR2221334.contigs.RAST.CDS.388 and unknown gene and ERR2221334.contigs.RAST.CDS.616

42. L-glutamate transport via proton symport, reversible (GLUt2r)
   L-glutamate [extracellular] + H+ [extracellular] <=> L-glutamate [cytoplasm] + H+ [cytoplasm]
   Genes: ERR2221334.contigs.RAST.CDS.16

43. Glycine betaine transport via ABC system (GLYBabc)
   ATP [cytoplasm] + glycine betaine [extracellular] + H2O [cytoplasm] => ADP [cytoplasm] + glycine betaine [cytoplasm] + H+ [cytoplasm] + phosphate [cytoplasm]
   Genes: ERR2221334.contigs.RAST.CDS.595 or ERR2221334.contigs.RAST.CDS.596

44. Glycine betaine transport via proton symport, reversible (GLYBt2r)
   glycine betaine [extracellular] + H+ [extracellular] <=> glycine betaine [cytoplasm] + H+ [cytoplasm]
   Genes: ERR2221334.contigs.RAST.CDS.302

45. Glycerol Transport via Channel (GLYCt)
   Glycerol [cytoplasm] <=> Glycerol [extracellular]
   Genes: ERR2221334.contigs.RAST.CDS.1754 or ERR2221334.contigs.RAST.CDS.277

46. Glycine Reversible Transport via Proton Symport (GLYt2r)
   Glycine [extracellular] + H+ [extracellular] <=> Glycine [cytoplasm] + H+ [cytoplasm]
   Genes: ERR2221334.contigs.RAST.CDS.302

47. oxidized glutathione irreversible uniport (GTHOXti3)
   Oxidized glutathione [extracellular] => Oxidized glutathione [cytoplasm]

48. H2O Transport via Diffusion (H2Ot)
   H2O [extracellular] <=> H2O [cytoplasm]

49. Heme transport via ABC system (HEMEti), EC 3.6.3.41
   ATP [cytoplasm] + H2O [cytoplasm] + Protoheme [extracellular] => ADP [cytoplasm] + H+ [cytoplasm] + Protoheme [cytoplasm] + phosphate [cytoplasm]

50. L-histidine transport via ABC system (HISabc), EC 3.6.3.21
   ATP [cytoplasm] + H2O [cytoplasm] + L-histidine [extracellular] => ADP [cytoplasm] + H+ [cytoplasm] + L-histidine [cytoplasm] + phosphate [cytoplasm]

51. Hypoxanthine Transport (HYXNt)
   Hypoxanthine [extracellular] <=> Hypoxanthine [cytoplasm]
   Genes: ERR2221334.contigs.RAST.CDS.540 or ERR2221334.contigs.RAST.CDS.606

52. L-isoleucine transport via ABC system (ILEabc)
   ATP [cytoplasm] + H2O [cytoplasm] + L-isoleucine [extracellular] => ADP [cytoplasm] + H+ [cytoplasm] + L-isoleucine [cytoplasm] + phosphate [cytoplasm]

53. Lactose transport via proton symport (LCTSt)
   H+ [extracellular] + Lactose [extracellular] <=> H+ [cytoplasm] + Lactose [cytoplasm]
   Genes: ERR2221334.contigs.RAST.CDS.1882

54. L-leucine transport via ABC system (LEUabc)
   ATP [cytoplasm] + H2O [cytoplasm] + L-leucine [extracellular] => ADP [cytoplasm] + H+ [cytoplasm] + L-leucine [cytoplasm] + phosphate [cytoplasm]

55. L-lysine reversible transport via proton symport (LYSt2r)
   H+ [extracellular] + L-lysine [extracellular] <=> H+ [cytoplasm] + L-lysine [cytoplasm]
   Genes: ERR2221334.contigs.RAST.CDS.1549

56. L-Lactate Reversible Transport via Proton Symport (L_LACt2r)
   H+ [extracellular] + L-lactate [extracellular] <=> H+ [cytoplasm] + L-lactate [cytoplasm]

57. maltose transport via PEP:Pyr PTS (MALTpts)
   Maltose [extracellular] + Phosphoenolpyruvate [cytoplasm] => Maltose 6-phosphate [cytoplasm] + Pyruvate [cytoplasm]
   Genes: ERR2221334.contigs.RAST.CDS.495 and unknown gene and ERR2221334.contigs.RAST.CDS.59 and ERR2221334.contigs.RAST.CDS.495

58. D-mannose transport via PEP:Pyr PTS (MANpts)
   D-Mannose [extracellular] + Phosphoenolpyruvate [cytoplasm] => D-Mannose 6-phosphate [cytoplasm] + Pyruvate [cytoplasm]
   Genes: ERR2221334.contigs.RAST.CDS.1870 or ERR2221334.contigs.RAST.CDS.1469 or ERR2221334.contigs.RAST.CDS.1834 or ERR2221334.contigs.RAST.CDS.909 or ERR2221334.contigs.RAST.CDS.708 or (unknown gene and (ERR2221334.contigs.RAST.CDS.707 or ERR2221334.contigs.RAST.CDS.1468 or ERR2221334.contigs.RAST.CDS.908 or ERR2221334.contigs.RAST.CDS.1869 or ERR2221334.contigs.RAST.CDS.1833) and (ERR2221334.contigs.RAST.CDS.905 or ERR2221334.contigs.RAST.CDS.1474 or ERR2221334.contigs.RAST.CDS.907 or ERR2221334.contigs.RAST.CDS.706 or ERR2221334.contigs.RAST.CDS.1832 or ERR2221334.contigs.RAST.CDS.1868 or ERR2221334.contigs.RAST.CDS.1467 or ERR2221334.contigs.RAST.CDS.179) and (ERR2221334.contigs.RAST.CDS.1467 or ERR2221334.contigs.RAST.CDS.179 or ERR2221334.contigs.RAST.CDS.1867 or ERR2221334.contigs.RAST.CDS.1831 or ERR2221334.contigs.RAST.CDS.711 or ERR2221334.contigs.RAST.CDS.905) and ERR2221334.contigs.RAST.CDS.59)

59. Melibiose transport in via symport, reversible (MELIBt2r)
   H+ [extracellular] + Melibiose [extracellular] <=> H+ [cytoplasm] + Melibiose [cytoplasm]
   Genes: ERR2221334.contigs.RAST.CDS.864

60. D-methionine transport via ABC system (METDabc)
   ATP [cytoplasm] + H2O [cytoplasm] + D-Methionine [extracellular] => ADP [cytoplasm] + H+ [cytoplasm] + D-Methionine [cytoplasm] + phosphate [cytoplasm]
   Genes: unknown gene and ERR2221334.contigs.RAST.CDS.1690 and ERR2221334.contigs.RAST.CDS.1691

61. L-methionine S-oxide transport via ABC system (METSOX1abc)
   ATP [cytoplasm] + H2O [cytoplasm] + L-Methionine Sulfoxide [extracellular] => ADP [cytoplasm] + H+ [cytoplasm] + L-Methionine Sulfoxide [cytoplasm] + phosphate [cytoplasm]
   Genes: unknown gene and ERR2221334.contigs.RAST.CDS.1690 and ERR2221334.contigs.RAST.CDS.1691

62. L-methionine R-oxide transport via ABC system (METSOX2abc)
   ATP [cytoplasm] + H2O [cytoplasm] + L-methionine-R-sulfoxide [extracellular] => ADP [cytoplasm] + H+ [cytoplasm] + L-methionine-R-sulfoxide [cytoplasm] + phosphate [cytoplasm]
   Genes: ERR2221334.contigs.RAST.CDS.1690 and ERR2221334.contigs.RAST.CDS.1691 and unknown gene

63. L-methionine transport via ABC system (METabc)
   ATP [cytoplasm] + H2O [cytoplasm] + L-methionine [extracellular] => ADP [cytoplasm] + H+ [cytoplasm] + L-methionine [cytoplasm] + phosphate [cytoplasm]
   Genes: unknown gene and ERR2221334.contigs.RAST.CDS.1690 and ERR2221334.contigs.RAST.CDS.1691

64. Menaquinone secretion (menaquinone 7) (MK7te)
   Menaquinone 7 [extracellular] => Menaquinone 7 [cytoplasm]

65. mannitol transport via PEP:Pyr PTS (MNLpts)
   D-Mannitol [extracellular] + Phosphoenolpyruvate [cytoplasm] => D-Mannitol 1-phosphate [cytoplasm] + Pyruvate [cytoplasm]
   Genes: unknown genes and ERR2221334.contigs.RAST.CDS.59 and unknown gene

66. manganese transport in via proton symport (MNt2)
   H+ [extracellular] + Mn2+ [extracellular] => H+ [cytoplasm] + Mn2+ [cytoplasm]
   Genes: ERR2221334.contigs.RAST.CDS.978 or ERR2221334.contigs.RAST.CDS.23

67. Transport of Thf, Extracellular (MTHFTe)
   5-Methyltetrahydrofolate [cytoplasm] => 5-Methyltetrahydrofolate [extracellular]

68. Nicotinic acid transport by proton symport reversible (NACt2r)
   H+ [cytoplasm] + Nicotinate [cytoplasm] <=> H+ [extracellular] + Nicotinate [extracellular]

69. Sodium Proton Antiporter (H:Na Is 1:1) (NAt3_1)
   H+ [extracellular] + Sodium [cytoplasm] <=> H+ [cytoplasm] + Sodium [extracellular]
   Genes: ERR2221334.contigs.RAST.CDS.476 or (ERR2221334.contigs.RAST.CDS.476 and unknown gene)

70. Transport of Ammonium ion (NH4tb), EC 3.2.1.18
   Ammonium [extracellular] <=> Ammonium [cytoplasm]

71. O2 transport in via diffusion (O2t5i)
   O2 [extracellular] => O2 [cytoplasm]

72. L-phenylalanine reversible transport via proton symport (PHEt2r)
   H+ [extracellular] + L-phenylalanine [extracellular] <=> H+ [cytoplasm] + L-phenylalanine [cytoplasm]

73. phosphate transport via ABC system (PIabc), EC 3.6.3.27
   ATP [cytoplasm] + H2O [cytoplasm] + phosphate [extracellular] => ADP [cytoplasm] + H+ [cytoplasm] + 2 phosphate [cytoplasm]
   Genes: ERR2221334.contigs.RAST.CDS.656 and ERR2221334.contigs.RAST.CDS.657 and (ERR2221334.contigs.RAST.CDS.658 or ERR2221334.contigs.RAST.CDS.659) and ERR2221334.contigs.RAST.CDS.655

74. Pantothenate transport via ECF transporter (PNTOabc)
   ATP [cytoplasm] + H2O [cytoplasm] + (R)-Pantothenate [extracellular] => ADP [cytoplasm] + H+ [cytoplasm] + phosphate [cytoplasm] + (R)-Pantothenate [cytoplasm]

75. Propionate transport via proton symport reversible (PPAt2r)
   H+ [cytoplasm] + Propionate [cytoplasm] <=> H+ [extracellular] + Propionate [extracellular]

76. L-proline transport via ABC system (PROabc)
   ATP [cytoplasm] + H2O [cytoplasm] + L-proline [extracellular] => ADP [cytoplasm] + H+ [cytoplasm] + phosphate [cytoplasm] + L-proline [cytoplasm]
   Genes: ERR2221334.contigs.RAST.CDS.595 or ERR2221334.contigs.RAST.CDS.596

77. Putrescine-ABC transport (PTRCabc), EC 3.6.3.31
   ATP [cytoplasm] + H2O [cytoplasm] + Putrescine [extracellular] => ADP [cytoplasm] + H+ [cytoplasm] + phosphate [cytoplasm] + Putrescine [cytoplasm]

78. Ubiquinone-8 uptake via ABC transporter (Q8abc)
   ATP [cytoplasm] + H2O [cytoplasm] + Ubiquinone-8 [extracellular] => ADP [cytoplasm] + H+ [cytoplasm] + phosphate [cytoplasm] + Ubiquinone-8 [cytoplasm]

79. riboflavin transport in via proton symport reversible (RIBFLVt2r)
   H+ [extracellular] + Riboflavin [extracellular] <=> H+ [cytoplasm] + Riboflavin [cytoplasm]
   Genes: ERR2221334.contigs.RAST.CDS.248

80. salicin transport via PEP:Pyr PTS (SALCpts)
   Phosphoenolpyruvate [cytoplasm] + Salicin [extracellular] => Pyruvate [cytoplasm] + Salicin 6-phosphate [cytoplasm]
   Genes: unknown gene and ERR2221334.contigs.RAST.CDS.1105 and ERR2221334.contigs.RAST.CDS.1105 and ERR2221334.contigs.RAST.CDS.1105 and ERR2221334.contigs.RAST.CDS.59

81. D sorbitol transport via PEPPyr PTS (SBTpts)
   Phosphoenolpyruvate [cytoplasm] + D-glucitol [extracellular] => Pyruvate [cytoplasm] + D-Sorbitol 6-phosphate [cytoplasm]
   Genes: unknown genes and ERR2221334.contigs.RAST.CDS.59 and ERR2221334.contigs.RAST.CDS.450

82. L-serine reversible transport via proton symport (SERt2r)
   H+ [extracellular] + L-serine [extracellular] <=> H+ [cytoplasm] + L-serine [cytoplasm]

83. Siroheme transport via ABC system (SHEMEabc)
   ATP [cytoplasm] + H2O [cytoplasm] + Siroheme [extracellular] => ADP [cytoplasm] + H+ [cytoplasm] + phosphate [cytoplasm] + Siroheme [cytoplasm]

84. sulfate transport in via proton symport (SO4t2)
   H+ [extracellular] + sulfate [extracellular] <=> H+ [cytoplasm] + sulfate [cytoplasm]

85. spermidine transport via ABC system (SPMDabc), EC 3.6.3.31
   ATP [cytoplasm] + H2O [cytoplasm] + Spermidine [extracellular] => ADP [cytoplasm] + H+ [cytoplasm] + phosphate [cytoplasm] + Spermidine [cytoplasm]

86. succinate transport via proton symport (SUCCt2r)
   H+ [extracellular] + Succinate [extracellular] <=> H+ [cytoplasm] + Succinate [cytoplasm]

87. sucrose transport via PEP:Pyr PTS (SUCpts), EC 2.7.1.69
   Phosphoenolpyruvate [cytoplasm] + Sucrose [extracellular] => Pyruvate [cytoplasm] + Sucrose 6-phosphate [cytoplasm]
   Genes: ERR2221334.contigs.RAST.CDS.59 and ERR2221334.contigs.RAST.CDS.1817 and ERR2221334.contigs.RAST.CDS.1817 and unknown gene

88. Tetrahydrofolate secretion (THFte)
   5,6,7,8-Tetrahydrofolate [cytoplasm] => 5,6,7,8-Tetrahydrofolate [extracellular]

89. thiamine transport via ABC system (THMabc)
   ATP [cytoplasm] + H2O [cytoplasm] + Thiamin [extracellular] => ADP [cytoplasm] + H+ [cytoplasm] + phosphate [cytoplasm] + Thiamin [cytoplasm]
   Genes: ERR2221334.contigs.RAST.CDS.721 and ERR2221334.contigs.RAST.CDS.720 and unknown gene

90. Thiamine Transport in via Proton Antiport (THMt3)
   H+ [cytoplasm] + Thiamin [extracellular] <=> H+ [extracellular] + Thiamin [cytoplasm]
   Genes: ERR2221334.contigs.RAST.CDS.598

91. L-threonine reversible transport via proton symport (THRt2r)
   H+ [extracellular] + L-threonine [extracellular] <=> H+ [cytoplasm] + L-threonine [cytoplasm]

92. trehalose transport via PEP:Pyr PTS (TREpts), EC 2.7.1.69
   Phosphoenolpyruvate [cytoplasm] + Trehalose [extracellular] => Pyruvate [cytoplasm] + alpha,alpha-Trehalose 6-phosphate [cytoplasm]
   Genes: unknown gene and ERR2221334.contigs.RAST.CDS.144 and ERR2221334.contigs.RAST.CDS.59 and ERR2221334.contigs.RAST.CDS.144

93. L-tryptophan reversible transport via proton symport (TRPt2r)
   H+ [extracellular] + L-tryptophan [extracellular] <=> H+ [cytoplasm] + L-tryptophan [cytoplasm]

94. L-tyrosine reversible transport via proton symport (TYRt2r)
   H+ [extracellular] + L-tyrosine [extracellular] <=> H+ [cytoplasm] + L-tyrosine [cytoplasm]

95. uracil transport in via proton symport (URAt2)
   H+ [extracellular] + uracil [extracellular] => H+ [cytoplasm] + uracil [cytoplasm]
   Genes: ERR2221334.contigs.RAST.CDS.598 or ERR2221334.contigs.RAST.CDS.1038

96. L-valine transport via ABC system (VALabc)
   ATP [cytoplasm] + H2O [cytoplasm] + L-valine [extracellular] => ADP [cytoplasm] + H+ [cytoplasm] + phosphate [cytoplasm] + L-valine [cytoplasm]

97. xanthine transport in via proton symport (XANt2)
   H+ [extracellular] + Xanthine [extracellular] => H+ [cytoplasm] + Xanthine [cytoplasm]
   Genes: ERR2221334.contigs.RAST.CDS.807 or ERR2221334.contigs.RAST.CDS.1532 or ERR2221334.contigs.RAST.CDS.311

98. D-xylose transport via ABC system (XYLabc)
   ATP [cytoplasm] + H2O [cytoplasm] + aldehydo-D-xylose [extracellular] => ADP [cytoplasm] + H+ [cytoplasm] + phosphate [cytoplasm] + aldehydo-D-xylose [cytoplasm]

99. D-Xylose Reversible Transport (XYLt)
   aldehydo-D-xylose [extracellular] <=> aldehydo-D-xylose [cytoplasm]
   Genes: ERR2221334.contigs.RAST.CDS.1207 or ERR2221334.contigs.RAST.CDS.921 or ERR2221334.contigs.RAST.CDS.1862 or ERR2221334.contigs.RAST.CDS.1851 or (unknown gene and ERR2221334.contigs.RAST.CDS.916)

100. Major Facilitator (Mfs) Tcdb:2.A.18.6.3 (r1144)
   L-glutamate [extracellular] + Sodium [extracellular] => L-glutamate [cytoplasm] + Sodium [cytoplasm]
   Genes: ERR2221334.contigs.RAST.CDS.16

101. Major Facilitator(MFS) TCDB:2.A.1.14.6 (r2137)
   Chloride [extracellular] <=> Chloride [cytoplasm]

102. magnesium transport via ABC system (MG2abc), EC 3.6.3.2
   ATP [cytoplasm] + H2O [cytoplasm] + magnesium [extracellular] => ADP [cytoplasm] + H+ [cytoplasm] + magnesium [cytoplasm] + phosphate [cytoplasm]

103. magnesium transport in/out via permease (no H+) (MGt5)
   magnesium [cytoplasm] <=> magnesium [extracellular]
   Genes: ERR2221334.contigs.RAST.CDS.125 or ERR2221334.contigs.RAST.CDS.468

104. D-ribose transport out via ABC system (RIBABCte)
   ATP [cytoplasm] + H2O [cytoplasm] + D-ribose [cytoplasm] => ADP [cytoplasm] + H+ [cytoplasm] + phosphate [cytoplasm] + D-ribose [extracellular]
   Genes: ERR2221334.contigs.RAST.CDS.981 and unknown genes

105. D-ribose transport via ABC system (RIBabc), EC 3.6.3.17
   ATP [cytoplasm] + H2O [cytoplasm] + D-ribose [extracellular] => ADP [cytoplasm] + H+ [cytoplasm] + phosphate [cytoplasm] + D-ribose [cytoplasm]
   Genes: (ERR2221334.contigs.RAST.CDS.981 and unknown genes or ERR2221334.contigs.RAST.CDS.982